One subsystem of 16bestgem Fistulifera solaris, a genome-scale metabolic model of Fistulifera solaris: 3 reactions and 11 genes.

1. methylenetetrahydrofolate dehydrogenase (NADP+) / methenyltetrahydrofolate cyclohydrolase / formyltetrahydrofolate synthetase
   a tetrahydrofolate + ATP + formate -> an N10-formyltetrahydrofolate + ADP + phosphate  (cytosol)
   Genes: (FisN_13Hh315 and FisN_13Lh315) or (FisN_13Lh235 and FisN_13Hh235)

2. methylenetetrahydrofolate dehydrogenase (NADP+) / methenyltetrahydrofolate cyclohydrolase / formyltetrahydrofolate synthetase
   a 5,10-methenyltetrahydrofolate + H2O <-> an N10-formyltetrahydrofolate + H+  (cytosol)
   Genes: (FisN_13Hh315 and FisN_13Lh315) or (FisN_13Lh235 and FisN_13Hh235) or (FisN_18Hh190 and FisN_18Lh190) or (FisN_12Hh214 and FisN_12Lh214)

3. methylenetetrahydrofolate dehydrogenase (NADP+) / methenyltetrahydrofolate cyclohydrolase / formyltetrahydrofolate synthetase
   a 5,10-methylenetetrahydrofolate + NADP+ <-> a 5,10-methenyltetrahydrofolate + NADPH  (cytosol)
   Genes: (FisN_13Hh315 and FisN_13Lh315) or (FisN_1Hh252 and FisN_1Lh252 and FisN_10Hu006) or (FisN_13Lh235 and FisN_13Hh235) or (FisN_10Hu006)

Subsystem: reductive acetyl coenzyme A pathway I (homoacetogenic bacteria)